DTTP biosynthesis in Crassostrea virginica

Class: Pyrimidine metabolism. Proteins placed by automatic annotation (unreviewed entries).

Member: thymidylate synthase (EC 2.1.1.45). Genes: LOC111104244 (A0A8B8AU86)
  dUMP + (6R)-5,10-methylene-5,6,7,8-tetrahydrofolate = 7,8-dihydrofolate + dTMP [RHEA:12104]
